Organism: Mus musculus (translated from human by orthology)

Regulation collected from pathway and interaction resources:
Csnk1d (Casein kinase I isoform delta) acts on [this gene product] [BioGRID, HINT, HPRD, PhosphoPoint, Wang; PMID 12270714, 32707033, 33961781]
Prkaca (cAMP-dependent protein kinase catalytic subunit alpha) acts on [this gene product] [CA1, Cui2007, HINT, PhosphoSite, Wang; PMID 10390370, 32707033, 35271311]
Atm (Serine-protein kinase ATM) acts on [this gene product] [SPIKE; PMID 17525332]
Csnk1e acts on [this gene product] [HPRD, PhosphoPoint, Wang; PMID 12270714]
Itgal (Integrin alpha-L) activates [this gene product] [SIGNOR; PMID 16339516]
Pkn1 (Serine/threonine-protein kinase N1) acts on [this gene product] [HINT, HPRD, Lit-BM-17, PhosphoPoint, Wang; PMID 10358086]
Prkce (Protein kinase C epsilon type) acts on [this gene product] [HPRD, PhosphoPoint, Wang; PMID 10945988]
Ar (Androgen receptor) regulates transcription of [this gene product] [HTRIdb; PMID 20610535]
Foxp3 (Forkhead box protein P3) regulates transcription of [this gene product] [HTRIdb; PMID 20554955]
Binding partners, no direction known: Calm1 [HINT, HPRD, Lit-BM-17; PMID 12221128, 33961781]; Cdk5rap2 [HINT, Wang; PMID 26297806, 35709258]; Disc1 [HINT, SPIKE; PMID 14623284, 17043677, 17145710]; Dynll1 [HINT, Wang; PMID 33961781, 35271311]; Grin2a [CA1, Cui2007, Wang; PMID 9482789]; Kcnq1 [BioGRID, HINT, HPRD; PMID 18093912, 11799244]; Mapre1 [HINT, Wang; PMID 33961781, 35271311]; Pcnt [HPRD, Wang; PMID 12221128]; Ppp1ca [HPRD, Wang; PMID 10358086]; Ppp1cc [CA1, Cui2007, Wang; PMID 10390370]; Prkar2b [HPRD, Wang; PMID 11799244]

Target: Akap9
Identifier: E9QQ10